Gut microbiome atlas model msp_0141: Lysine degradation
Organism: Blautia massiliensis (metagenomic species pangenome msp_0141)
3 reactions.
The model file names no subsystems; reactions are grouped by the subsystem or pathway that their identifiers have in BiGG, VMH, KEGG or MetaCyc, so a group may be only a fragment of its pathway.

1. L-Lysine carboxy-lyase (rxn00322), EC 4.1.1.18
   L-Lysine + H+ -> CO2 + Cadaverine  (cytosol)

2. 4-Trimethylammoniobutanal:NAD+ 1-oxidoreductase (rxn02350), EC 1.2.1.3, 1.2.1.47
   H2O + NAD + 4-Trimethylammoniobutanal -> NADH + 2 H+ + gamma-butyrobetaine  (cytosol)

3. 5,10-Methylenetetrahydrofolate:glycine hydroxymethyltransferase (rxn02351), EC 2.1.2.1, 4.1.2.-
   Glycine + 4-Trimethylammoniobutanal <-> 3-Hydroxy-N6,N6,N6-trimethyl-L-lysine  (cytosol)